EMBL GEMs Bacillus alcalophilus ATCC 27647 CGMCC 1 3604 AV1934: Energy Metabolism
Organism: Bacillus alcalophilus ATCC 27647 CGMCC 1 3604 AV1934
3 reactions.
The model file names no subsystems; reactions are grouped by the subsystem or pathway that their identifiers have in BiGG, VMH, KEGG or MetaCyc, so a group may be only a fragment of its pathway.

reaction | equation | compartment | EC | gene rule | PMID
FLNDPR2r: Flavodoxin : nadp reductase | 2 Flavodoxin reduced + H+ + NADH + 2 NADP+ <-> 2 Flavodoxin semi oxidized + NAD+ + 2 NADPH | cytosol | - | - | -
HYDFDN2r: Ferredoxin NADPH linked hydrogenase | 2 H2 + NADP+ + Ferredoxin (oxidized form 4:2) <-> 3 H+ + NADPH + Ferredoxin (reduced form 4:2) | cytosol | - | - | -
NADFADOR: NAD:FAD oxidoreductase | FADH2 + 2 NAD+ + Ferredoxin (reduced form 4:2) <-> FAD + 2 NADH + Ferredoxin (oxidized form 4:2) | cytosol | - | - | -